D-tagatose 6-phosphate degradation in Centipeda artemidis F0399

Class: Carbohydrate metabolism. Proteins placed by automatic annotation (unreviewed entries).

Sub-pathway: D-glyceraldehyde 3-phosphate and glycerone phosphate from D-tagatose 6-phosphate
Step 1 of 2: tagatose-6-phosphate kinase (EC 2.7.1.144). Genes: pfkB (HMPREF9555_02017, E7N4S2)
  D-tagatofuranose 6-phosphate + ATP = D-tagatofuranose 1,6-bisphosphate + ADP + H(+) [RHEA:12420]
